# Other glycan degradation - Rhizobium rosettiformans
KEGG pathway rros00511
Organism: Rhizobium rosettiformans (Prokaryotes > Bacteria > Alphaproteobacteria > Rhizobium)
The steps and any description are KEGG's general ones. This genome's genes are matched to them by orthology.
Class: Metabolism > Glycan biosynthesis and metabolism

[Genes]
  D4A92_03870: glycoside hydrolase family 2 protein [K01190; EC 3.2.1.23]
  D4A92_02315: beta-N-acetylhexosaminidase [K12373; EC 3.2.1.52]
  D4A92_17950: glycoside hydrolase family 2 protein [K01192; EC 3.2.1.25]
